One subsystem of AGORA2 Clostridium boliviensis ERR171272, a genome-scale metabolic model of Clostridium boliviensis ERR171272, version 2.01: 9 reactions and 11 genes.

- 5-amino-1-(5-phospho-D-ribosyl)imidazole + H2O => 4-Amino-5-hydroxymethyl-2-methylpyrimidine + glycolaldehyde + 0.5 O2 + phosphate in the cytosol. 4-amino-5-hydroxymethyl-2-methylpyrimidine synthetase, encoded by ERR171272.contigs.RAST.CDS.730.
- 4-Amino-5-hydroxymethyl-2-methylpyrimidine + ATP => 4-Amino-2-methyl-5-phosphomethylpyrimidine + ADP + H+ in the cytosol. hydroxymethylpyrimidine kinase (ATP) (EC 2.7.1.49), encoded by ERR171272.contigs.RAST.CDS.1835.
- 4-Amino-2-methyl-5-phosphomethylpyrimidine + ATP => 2-Methyl-4-amino-5-hydroxymethylpyrimidine diphosphate + ADP in the cytosol. phosphomethylpyrimidine kinase (EC 2.7.4.7), encoded by ERR171272.contigs.RAST.CDS.1835.
- 2-Methyl-4-amino-5-hydroxymethylpyrimidine diphosphate + 4-Methyl-5-(2-phosphoethyl)-thiazole + H+ => Diphosphate + Thiamin monophosphate in the cytosol. thiamine-phosphate diphosphorylase (EC 2.5.1.3), encoded by ERR171272.contigs.RAST.CDS.1836.
- ATP + Thiamin monophosphate => ADP + Thiamine diphosphate in the cytosol. thiamine-phosphate kinase (EC 2.7.4.16), encoded by ERR171272.contigs.RAST.CDS.3620.
- 5-amino-1-(5-phospho-D-ribosyl)imidazole + H2O + NAD+ => 4-Amino-2-methyl-5-phosphomethylpyrimidine + 2 Formate + 3 H+ + NADH in the cytosol. 4-amino-2-methyl-5-phosphomethylpyrimidine synthetase, no gene assigned.
- 4-Methyl-5-(2-hydroxyethyl)-thiazole + ATP => 4-Methyl-5-(2-phosphoethyl)-thiazole + ADP + H+ in the cytosol. hydroxyethylthiazole kinase (EC 2.7.1.50), encoded by ERR171272.contigs.RAST.CDS.1837.
- ATP + L-cysteine + 1-deoxy-D-xylulose 5-phosphate + L-tyrosine => 4-Hydroxy-benzyl alcohol + 4-Methyl-5-(2-phosphoethyl)-thiazole + L-alanine + AMP + CO2 + H2O + H+ + Diphosphate in the cytosol. thiazole phosphate synthesis, encoded by unknown genes and ERR171272.contigs.RAST.CDS.1699 and (ERR171272.contigs.RAST.CDS.1965 or ERR171272.contigs.RAST.CDS.3795 or ERR171272.contigs.RAST.CDS.1156 or ERR171272.contigs.RAST.CDS.1698).
- ATP + Thiamin => AMP + H+ + Thiamine diphosphate in the cytosol. Thiamin Pyrophosphokinase (Ec 2.7.6.2), encoded by ERR171272.contigs.RAST.CDS.5909.

Genes: ERR171272.contigs.RAST.CDS.730, ERR171272.contigs.RAST.CDS.1837, ERR171272.contigs.RAST.CDS.1835, ERR171272.contigs.RAST.CDS.1699, ERR171272.contigs.RAST.CDS.1965, ERR171272.contigs.RAST.CDS.3795, ERR171272.contigs.RAST.CDS.1156, ERR171272.contigs.RAST.CDS.1698, ERR171272.contigs.RAST.CDS.5909, ERR171272.contigs.RAST.CDS.3620, ERR171272.contigs.RAST.CDS.1836

Subsystem: Thiamine metabolism